Glycine and Serine Metabolism in Herpetosiphon geysericola DSM 7119
Subsystem of EMBL GEMs Herpetosiphon geysericola DSM 7119, a genome-scale metabolic model of Herpetosiphon geysericola DSM 7119. It holds 8 reactions and 9 genes.
The model file names no subsystems; reactions are grouped by the subsystem or pathway that their identifiers have in BiGG, VMH, KEGG or MetaCyc, so a group may be only a fragment of its pathway.

1. Glycerate kinase, EC 2.7.1.31
   ATP + (R)-Glycerate -> D-Glycerate 2-phosphate + ADP + H+  (cytosol)
   Genes: WP_054535619.1

2. Phosphoglycerate dehydrogenase, EC 1.1.1.95
   3-Phospho-D-glycerate + NAD+ -> 3-Phosphohydroxypyruvate + H+ + NADH  (cytosol)
   Genes: WP_054535994.1 or WP_054536075.1

3. Phosphoserine transaminase, EC 2.6.1.52
   3-Phosphohydroxypyruvate + L-Glutamate -> 2-Oxoglutarate + O-Phospho-L-serine  (cytosol)
   Genes: WP_054534424.1

4. Phosphoserine phosphatase (L-serine), EC 3.1.3.3
   H2O + O-Phospho-L-serine -> Phosphate + L-Serine  (cytosol)
   Genes: WP_054535729.1

5. Glycine hydroxymethyltransferase, reversible, EC 2.1.2.1
   L-Serine + 5,6,7,8-Tetrahydrofolate <-> Glycine + H2O + 5,10-Methylenetetrahydrofolate  (cytosol)
   Genes: WP_054533434.1

6. Glycine C-acetyltransferase, EC 2.3.1.37
   Acetyl-CoA + Glycine <-> L-2-Amino-3-oxobutanoate + CoA  (cytosol)
   Genes: WP_054532501.1

7. L-serine deaminase, EC 4.3.1.19
   L-Serine -> Ammonium + Pyruvate  (cytosol)
   Genes: WP_054532934.1

8. L-threonine dehydrogenase, EC 1.1.1.103
   NAD+ + L-Threonine -> L-2-Amino-3-oxobutanoate + H+ + NADH  (cytosol)
   Genes: WP_054532467.1